Organism: Rattus norvegicus (translated from human by orthology)

Regulation collected from pathway and interaction resources:
1. Phosphorylation at Tyr182 by Src [SIGNOR; PMID 16226010]
2. Phosphorylation at Tyr352 by Src [HPRD, KEA, PhosphoSite, SIGNOR, phosphoELM; PMID 10085087, 16226010]
3. Phosphorylation at Ser371 by Grk4 [HPRD, KEA, PhosphoSite, SIGNOR, phosphoELM; PMID 11517230]; Grk6 [HPRD, KEA, PhosphoSite, SIGNOR, phosphoELM; PMID 11517230]; Grk4 [SIGNOR; PMID 11517230]; Grk2 [SIGNOR; PMID 11517230]; Grk5 [SIGNOR; PMID 11517230]; Grk3 [SIGNOR; PMID 11517230]; Grk5 [HPRD, KEA, PhosphoSite, SIGNOR, phosphoELM; PMID 11517230]; Grk3 [HPRD, KEA, PhosphoSite, SIGNOR, phosphoELM; PMID 11517230]; Grk2 [HPRD, KEA, PhosphoSite, SIGNOR, phosphoELM; PMID 11517230]; A6IWH5 [KEA; PMID 11517230]
4. Phosphorylation at Ser378 by Grk4 [HPRD, KEA, PhosphoSite, SIGNOR, phosphoELM; PMID 11517230]; Prkca [HPRD, KEA, PhosphoSite, phosphoELM; PMID 11517230]; Grk6 [HPRD, KEA, PhosphoSite, SIGNOR, dbPTM, phosphoELM; PMID 11517230]; Grk4 [SIGNOR; PMID 11517230]; Grk2 [SIGNOR; PMID 11517230]; Grk5 [SIGNOR; PMID 11517230]; Prkcd [SIGNOR; PMID 11517230]; Grk3 [SIGNOR; PMID 11517230]; Grk5 [HPRD, KEA, PhosphoSite, SIGNOR, phosphoELM; PMID 11517230]; Grk3 [HPRD, KEA, PhosphoSite, SIGNOR, phosphoELM; PMID 11517230]; Grk2 [HPRD, KEA, PhosphoSite, SIGNOR, phosphoELM; PMID 11517230]; Prkcd [HPRD, KEA, PhosphoSite, SIGNOR, phosphoELM; PMID 11517230]; A6IWH5 [KEA; PMID 11517230]; Prkcb [HPRD, PhosphoSite, phosphoELM]; Prkcg [HPRD, PhosphoSite, phosphoELM]; Prkce [HPRD, PhosphoSite, phosphoELM]
5. Phosphorylation at Ser380 by Grk4 [HPRD, KEA, PhosphoSite, SIGNOR, phosphoELM; PMID 11517230]; Grk6 [HPRD, KEA, PhosphoSite, SIGNOR, dbPTM, phosphoELM; PMID 11517230]; Grk4 [SIGNOR; PMID 11517230]; Grk2 [SIGNOR; PMID 11517230]; Grk5 [SIGNOR; PMID 11517230]; Grk3 [SIGNOR; PMID 11517230]; Grk5 [HPRD, KEA, PhosphoSite, SIGNOR, phosphoELM; PMID 11517230]; Grk3 [HPRD, KEA, PhosphoSite, SIGNOR, phosphoELM; PMID 11517230]; Grk2 [HPRD, KEA, PhosphoSite, SIGNOR, phosphoELM; PMID 11517230]; A6IWH5 [KEA; PMID 11517230]

Target: Bdkrb2
Identifier: P25023
Protein name: B2 bradykinin receptor